One subsystem of AGORA2 Kurthia massiliensis JC30, a genome-scale metabolic model of Kurthia massiliensis JC30, version 2.01: 59 reactions and 34 genes.
Reactions are grouped by the subsystem they have in other AGORA2 strains.

1. 2,3-Cyclic UMP 3-nucleotidohydrolase, EC 3.1.4.16
   2,3-cyclic UMP(1-) + H2O -> 3-UMP(2-) + H+  (cytoplasm)
   Genes: g.23348.CDS.1661
   MetaNetX MNXR34

2. 2,3-Cyclic CMP 3-nucleotidohydrolase, EC 3.1.4.16
   2,3-Cyclic CMP + H2O -> 3-cmp + H+  (cytoplasm)
   Genes: g.23348.CDS.1661
   MetaNetX MNXR35

3. 2,3-Cyclic AMP 3-nucleotidohydrolase, EC 3.1.4.16
   2,3-Cyclic AMP + H2O -> 3-AMP(2-) + H+  (cytoplasm)
   Genes: g.23348.CDS.1661
   MetaNetX MNXR36

4. 2,3-Cyclic GMP 3-nucleotidohydrolase, EC 3.1.4.16
   2,3-Cyclic GMP + H2O -> 3-GMP + H+  (cytoplasm)
   Genes: g.23348.CDS.1661
   MetaNetX MNXR37

5. deoxycytidine kinase, EC 2.7.1.74
   ATP + Deoxycytidine <-> ADP + dCMP + H+  (cytoplasm)

6. Cytidylate Kinase (dCMP), EC 2.7.4.13, 2.7.4.14, 2.7.4.25
   ATP + dCMP <-> ADP + dCDP  (cytoplasm)
   Genes: g.23348.CDS.823
   Rhea 25097; KEGG R01665; MetaNetX MNXR97053

7. Nucleoside-Diphosphate Kinase (ATP:dCDP), EC 2.7.4.6
   ATP + dCDP <-> ADP + dCTP  (cytoplasm)
   Genes: g.23348.CDS.428
   Rhea 27681; KEGG R02326; MetaNetX MNXR101939

8. Adenylate Kinase, EC 2.7.4.3
   AMP + ATP <-> 2 ADP  (cytoplasm)
   Genes: g.23348.CDS.2785
   Rhea 12976; KEGG R00127; MetaNetX MNXR95450

9. Adenylate Cyclase, EC 4.6.1.1
   ATP -> 3,5-cyclic AMP(1-) + Diphosphate  (cytoplasm)
   Genes: g.23348.CDS.455 or g.23348.CDS.455
   Rhea 15392; KEGG R00089; MetaNetX MNXR95444

10. ADPribose Diphosphatase, EC 3.6.1.13
   ADPribose + H2O -> AMP + 2 H+ + alpha-D-Ribose 5-phosphate  (cytoplasm)
   Genes: g.23348.CDS.487
   MetaNetX MNXR95480

11. Adenylyl-Sulfate Kinase, EC 2.7.1.25
   5-adenylyl sulfate(2-) + ATP -> ADP + H+ + Phosphoadenosine phosphosulfate  (cytoplasm)
   Genes: g.23348.CDS.145
   Rhea 24155; KEGG R00509; MetaNetX MNXR95159

12. 3, 5-Bisphosphate Nucleotidase, EC 3.1.3.7, 3.1.3.97
   H2O + adenosine 3,5-bismonophosphate(4-) -> AMP + phosphate  (cytoplasm)
   Rhea 10043; KEGG R00188; MetaNetX MNXR96321

13. ATPcytidine 5-Phosphotransferase, EC 2.7.1.213, 2.7.1.48
   ATP + Cytidine -> ADP + CMP + H+  (cytoplasm)
   Genes: g.23348.CDS.1356
   Rhea 24677; KEGG R00513; MetaNetX MNXR97041

14. cytidine kinase (GTP), EC 2.7.1.213, 2.7.1.48
   Cytidine + GTP -> CMP + GDP + H+  (cytoplasm)
   Genes: g.23348.CDS.1356
   Rhea 28165; KEGG R00517; MetaNetX MNXR97042

15. Cytidylate Kinase (CMP), EC 2.7.4.14, 2.7.4.25
   ATP + CMP <-> ADP + CDP  (cytoplasm)
   Genes: g.23348.CDS.823
   Rhea 11603; KEGG R00512; MetaNetX MNXR97047

16. Nucleoside-Diphosphate Kinase (ATP:CDP), EC 2.7.4.6
   ATP + CDP <-> ADP + CTP  (cytoplasm)
   Genes: g.23348.CDS.428
   Rhea 25240; KEGG R00570; MetaNetX MNXR101936

17. Ribonucleoside-Diphosphate Reductase (CDP), EC 1.17.4.1
   CDP + Reduced thioredoxin -> dCDP + H2O + Oxidized thioredoxin  (cytoplasm)
   Genes: g.23348.CDS.357 or g.23348.CDS.159
   KEGG R02024; MetaNetX MNXR104064

18. Deoxyuridine Kinase (ATP:Deoxyuridine), EC 2.7.1.145, 2.7.1.21
   ATP + Deoxyuridine -> ADP + dUMP + H+  (cytoplasm)
   Genes: g.23348.CDS.408
   Rhea 28209; KEGG R02099; MetaNetX MNXR97817

19. Thymidylate Synthase, EC 2.1.1.45
   dUMP + 5,10-Methylenetetrahydrofolate -> 7,8-Dihydrofolate + dTMP  (cytoplasm)
   Genes: g.23348.CDS.566
   KEGG R02101; MetaNetX MNXR104889

20. DTMP Kinase, EC 2.7.4.12, 2.7.4.13, 2.7.4.9
   ATP + dTMP -> ADP + dTDP  (cytoplasm)
   Genes: g.23348.CDS.3176
   Rhea 13520; KEGG R02094; MetaNetX MNXR97804

21. Nucleoside-Diphosphate Kinase (ATP:dTDP), EC 2.7.4.6
   ATP + dTDP <-> ADP + dTTP  (cytoplasm)
   Genes: g.23348.CDS.428
   Rhea 27685; KEGG R02093; MetaNetX MNXR101937

22. ATP:dUMP Phosphotransferase, EC 3.2.1.18
   ATP + dUMP <-> ADP + dUDP  (cytoplasm)
   Genes: g.23348.CDS.651 or g.23348.CDS.790
   MetaNetX MNXR70065

23. Nucleoside-Diphosphate Kinase (ATP:dUDP), EC 2.7.4.6
   ATP + dUDP <-> ADP + dUTP  (cytoplasm)
   Genes: g.23348.CDS.428
   Rhea 28585; KEGG R02331; MetaNetX MNXR101938

24. Deoxyuridine Phosphorylase, EC 2.4.2.1, 2.4.2.2, 2.4.2.3, 2.4.2.4
   Deoxyuridine + phosphate <-> 2-Deoxy-D-ribose 1-phosphate + uracil  (cytoplasm)
   Genes: g.23348.CDS.219 or g.23348.CDS.753 or g.23348.CDS.385
   Rhea 22827; KEGG R02484; MetaNetX MNXR97818

25. Nucleoside-Diphosphate Kinase (ATP:GDP), EC 2.7.4.6
   ATP + GDP <-> ADP + GTP  (cytoplasm)
   Genes: g.23348.CDS.428
   Rhea 27689; KEGG R00330; MetaNetX MNXR96119

26. Nucleoside-Diphosphate Kinase (ATP:UDP), EC 2.7.4.6
   ATP + UDP <-> ADP + UTP  (cytoplasm)
   Genes: g.23348.CDS.428
   Rhea 25101; KEGG R00156; MetaNetX MNXR101935

27. CTP Synthase (NH3), EC 6.3.4.2
   ATP + Ammonium + UTP -> ADP + CTP + 2 H+ + phosphate  (cytoplasm)
   Genes: g.23348.CDS.677 or g.23348.CDS.1398
   Rhea 16600; KEGG R00571; MetaNetX MNXR96944

28. UTPcytidine 5-phosphotransferase, EC 2.7.1.48
   Cytidine + UTP -> CMP + H+ + UDP  (cytoplasm)
   Genes: g.23348.CDS.1356
   MetaNetX MNXR73672

29. 5-Nucleotidase (AMP), EC 3.1.3.5
   AMP + H2O -> Adenosine + phosphate  (cytoplasm)
   Genes: g.23348.CDS.1592 or g.23348.CDS.2796 or g.23348.CDS.710
   Rhea 29378; KEGG R00183; MetaNetX MNXR102037

30. Adenosine Kinase, EC 2.7.1.20, 2.7.1.74
   Adenosine + ATP -> ADP + AMP + H+  (cytoplasm)
   Genes: g.23348.CDS.1745
   Rhea 20827; KEGG R00185; MetaNetX MNXR95456

31. Purine-Nucleoside Phosphorylase (Adenosine), EC 2.4.2.1
   Adenosine + phosphate <-> Adenine + alpha-D-Ribose 1-phosphate  (cytoplasm)
   Genes: g.23348.CDS.219 or g.23348.CDS.753
   Rhea 27645; KEGG R01561; MetaNetX MNXR103343

32. adenine deaminase, EC 3.5.4.2
   Adenine + H2O + H+ -> Hypoxanthine + Ammonium  (cytoplasm)
   Genes: g.23348.CDS.1242 or g.23348.CDS.2995
   Rhea 23691; KEGG R01244; MetaNetX MNXR95443

33. Purine-Nucleoside Phosphorylase (Xanthosine), EC 2.4.2.-, 2.4.2.1
   phosphate + xanthosine <-> alpha-D-Ribose 1-phosphate + Xanthine  (cytoplasm)
   Genes: g.23348.CDS.219 or g.23348.CDS.753
   Rhea 27641; KEGG R02297; MetaNetX MNXR103349

34. Ribonucleoside-Diphosphate Reductase (ADP), EC 1.17.4.1
   ADP + Reduced thioredoxin -> dADP + H2O + Oxidized thioredoxin  (cytoplasm)
   Genes: g.23348.CDS.357 or g.23348.CDS.159
   KEGG R02017; MetaNetX MNXR104060

35. guanylate kinase (GMPdATP), EC 2.7.4.8
   dATP + GMP <-> dADP + GDP  (cytoplasm)
   Genes: g.23348.CDS.790
   MetaNetX MNXR69139

36. Nucleoside-Diphosphate Kinase (ATP:dADP), EC 2.7.4.6
   ATP + dADP <-> ADP + dATP  (cytoplasm)
   Genes: g.23348.CDS.428
   Rhea 27677; KEGG R01137; MetaNetX MNXR101940

37. ATP:AMP Phosphotransferase Ec:2.7.4.11
   ATP + dAMP(2-) <-> ADP + dADP  (cytoplasm)
   Genes: g.23348.CDS.2785
   MetaNetX MNXR68634

38. Ribonucleoside-Diphosphate Reductase (GDP), EC 1.17.4.1
   GDP + Reduced thioredoxin -> dGDP + H2O + Oxidized thioredoxin  (cytoplasm)
   Genes: g.23348.CDS.357 or g.23348.CDS.159
   KEGG R02019; MetaNetX MNXR104062

39. Deoxyguanylate Kinase (dGMP:ATP), EC 2.7.4.12, 2.7.4.13, 2.7.4.8
   ATP + dGMP <-> ADP + dGDP  (cytoplasm)
   Genes: g.23348.CDS.790 or g.23348.CDS.790
   Rhea 12700; KEGG R02090; MetaNetX MNXR97320

40. Nucleoside-Diphosphate Kinase (ATP:dGDP), EC 2.7.4.6
   ATP + dGDP <-> ADP + dGTP  (cytoplasm)
   Genes: g.23348.CDS.428
   Rhea 27693; KEGG R01857; MetaNetX MNXR96118

41. Nucleoside triphosphate tripolyhydrolase, EC 3.1.5.1
   dGTP + H2O -> Deoxyguanosine + triphosphate(5-)  (cytoplasm)
   Genes: g.23348.CDS.585
   MetaNetX MNXR69563

42. ATP:Deoxyguanosine 5-Phosphotransferase, EC 2.7.1.113
   ATP + Deoxyguanosine -> ADP + dGMP + H+  (cytoplasm)
   Genes: ((g.23348.CDS.3059 or g.23348.CDS.3171) and (g.23348.CDS.3059 or g.23348.CDS.3171)) or g.23348.CDS.3059 or g.23348.CDS.3171
   MetaNetX MNXR1527

43. 5-Nucleotidase (dGMP), EC 3.1.3.5, 3.1.3.89
   dGMP + H2O -> Deoxyguanosine + phosphate  (cytoplasm)
   Genes: g.23348.CDS.1592 or g.23348.CDS.710 or g.23348.CDS.2796
   Rhea 29382; KEGG R01968; MetaNetX MNXR102038

44. adenylate kinase (Inorganic triphosphate), EC 2.7.4.3
   AMP + triphosphate(5-) <-> ADP + Diphosphate  (cytoplasm)
   Genes: g.23348.CDS.2785
   MetaNetX MNXR480

45. Ribonucleoside-Diphosphate Reductase (UDP), EC 1.17.4.1
   Reduced thioredoxin + UDP -> dUDP + H2O + Oxidized thioredoxin  (cytoplasm)
   Genes: g.23348.CDS.357 or g.23348.CDS.159
   KEGG R02018; MetaNetX MNXR104066

46. Thymidine Kinase (ATP:Thymidine), EC 2.7.1.145, 2.7.1.21
   ATP + Thymidine -> ADP + dTMP + H+  (cytoplasm)
   Genes: g.23348.CDS.408
   KEGG R01567; MetaNetX MNXR104885

47. UMP Kinase, EC 2.7.4.14, 2.7.4.22, 2.7.4.4
   ATP + UMP <-> ADP + UDP  (cytoplasm)
   Genes: g.23348.CDS.651 or g.23348.CDS.2785 or g.23348.CDS.790
   KEGG R00158; MetaNetX MNXR105118

48. Adenylosuccinate Synthase, EC 6.3.4.4
   L-aspartate + GTP + IMP -> N6-(1,2-Dicarboxyethyl)-AMP + GDP + 2 H+ + phosphate  (cytoplasm)
   Genes: g.23348.CDS.2338
   Rhea 15756; KEGG R01135; MetaNetX MNXR95495

49. ITPcytidine 5-phosphotransferase, EC 2.7.4.14
   Cytidine + ITP(3-) -> CMP + H+ + IDP(3-)  (cytoplasm)
   Genes: g.23348.CDS.823
   MetaNetX MNXR73711

50. Nucleoside-Diphosphate Kinase (ATP:IDP), EC 2.7.4.6
   ATP + IDP(3-) <-> ADP + ITP(3-)  (cytoplasm)
   Genes: g.23348.CDS.428
   Rhea 30350; KEGG R00722; MetaNetX MNXR101941

51. Deoxyadenosine Kinase, EC 2.7.1.145, 2.7.1.74, 2.7.1.76
   ATP + 2-deoxyadenosine -> ADP + dAMP(2-) + H+  (cytoplasm)
   Genes: (g.23348.CDS.3059 or g.23348.CDS.3171) and (g.23348.CDS.3171 or g.23348.CDS.3059)
   Rhea 23455; KEGG R02089; MetaNetX MNXR97079

52. 5-Nucleotidase (dAMP), EC 3.1.3.5, 3.1.3.89
   dAMP(2-) + H2O -> 2-deoxyadenosine + phosphate  (cytoplasm)
   Genes: g.23348.CDS.710 or g.23348.CDS.2796 or g.23348.CDS.1592
   Rhea 29374; KEGG R02088; MetaNetX MNXR102036

53. Guanylate Kinase (GMP:ATP), EC 2.7.4.8
   ATP + GMP <-> ADP + GDP  (cytoplasm)
   Genes: g.23348.CDS.790 or g.23348.CDS.790
   Rhea 20783; KEGG R00332; MetaNetX MNXR100144

54. GMP Reductase, EC 1.7.1.7
   GMP + 2 H+ + NADPH -> IMP + NADP+ + Ammonium  (cytoplasm)
   Genes: g.23348.CDS.2312
   Rhea 17188; KEGG R01134; MetaNetX MNXR100382

55. IMP Dehydrogenase, EC 1.1.1.205
   H2O + IMP + NAD+ -> H+ + NADH + Xanthosine 5-phosphate  (cytoplasm)
   Genes: g.23348.CDS.3175
   Rhea 11711; KEGG R01130; MetaNetX MNXR100830

56. GMP Synthase, EC 6.3.5.2
   ATP + L-glutamine + H2O + Xanthosine 5-phosphate -> AMP + L-glutamate + GMP + 2 H+ + Diphosphate  (cytoplasm)
   Genes: g.23348.CDS.3130
   Rhea 11683; KEGG R01231; MetaNetX MNXR100384

57. 5-Nucleotidase (GMP), EC 3.1.3.5
   GMP + H2O -> Guanosine + phosphate  (cytoplasm)
   Genes: g.23348.CDS.1592 or g.23348.CDS.2796 or g.23348.CDS.710
   Rhea 27717; KEGG R01227; MetaNetX MNXR100381

58. Guanosine Aminohydrolase, EC 3.5.4.15
   Guanosine + H2O + H+ <-> Ammonium + xanthosine  (cytoplasm)
   Genes: g.23348.CDS.2440
   KEGG R02145; MetaNetX MNXR105466

59. 5-Nucleotidase (XMP), EC 3.1.3.5
   H2O + Xanthosine 5-phosphate -> phosphate + xanthosine  (cytoplasm)
   Genes: g.23348.CDS.1592 or g.23348.CDS.710 or g.23348.CDS.2796
   Rhea 28533; KEGG R02719; MetaNetX MNXR102029

Subsystem: Nucleotide interconversion